Glutamate metabolism in Endozoicomonas atrinae WP70
Subsystem of EMBL GEMs Endozoicomonas atrinae WP70, a genome-scale metabolic model of Endozoicomonas atrinae WP70. It holds 7 reactions and 10 genes.
The model file names no subsystems; reactions are grouped by the subsystem or pathway that their identifiers have in BiGG, VMH, KEGG or MetaCyc, so a group may be only a fragment of its pathway.

1. Glutaminase, EC 6.3.5.5
   L-Glutamine + H2O -> L-Glutamate + Ammonium  (periplasm)
   Genes: WP_066013256.1

2. Glutamine synthetase, EC 6.3.1.2
   ATP + L-Glutamate + Ammonium -> ADP + L-Glutamine + H+ + Phosphate  (cytosol)
   Genes: WP_066016683.1 or WP_066017454.1 or WP_066017555.1

3. Glutaminase, EC 6.3.5.5
   L-Glutamine + H2O -> L-Glutamate + Ammonium  (cytosol)
   Genes: WP_066015480.1

4. Glutamate Decarboxylase, EC 4.1.1.15
   L-Glutamate + H+ -> 4-Aminobutanoate + CO2  (cytosol)
   Genes: WP_066015286.1

5. Glutamate dehydrogenase  NAD, EC 1.4.1.4
   L-Glutamate + H2O + NAD+ -> 2-Oxoglutarate + H+ + NADH + Ammonium  (cytosol)
   Genes: WP_066013564.1 or WP_066014925.1

6. Glutamate dehydrogenase (NADP), EC 1.4.1.4
   L-Glutamate + H2O + NADP+ <-> 2-Oxoglutarate + H+ + NADPH + Ammonium  (cytosol)
   Genes: WP_066014925.1

7. Glutamate synthase (NADPH), EC 1.4.1.13
   2-Oxoglutarate + L-Glutamine + H+ + NADPH -> 2 L-Glutamate + NADP+  (cytosol)
   Genes: WP_066015496.1 and WP_066015497.1

Genes: WP_066016683.1, WP_066017454.1, WP_066017555.1, WP_066015286.1, WP_066013564.1, WP_066014925.1, WP_066015480.1, WP_066013256.1, WP_066015496.1, WP_066015497.1